Lipopolysaccharide biosynthesis in Vibrio injensis
Subsystem of 1307414.3 (emmamglass/ProbioticsAndWomensHealth), a genome-scale metabolic model of Vibrio injensis. It holds 21 reactions and 24 genes.
The model file names no subsystems; reactions are grouped by the subsystem or pathway that their identifiers have in BiGG, VMH, KEGG or MetaCyc, so a group may be only a fragment of its pathway.
Gene identifiers with a prefix, such as vex:VEA_004237, appear to be sequence matches in KEGG and can belong to other species.

1. D-Glycero-Alpha-D-Manno-Heptose 1,7-Bisphosphate 7-Phosphohydrolase (rxn16613_c), EC 3.1.3.83
   (5R)-5-[(1R)-1-hydroxy-2-(phosphonatooxy)ethyl]-1-O-phosphonato-alpha-D-lyxopyranose + H2O <=> 1-O-phosphonato-D-glycero-alpha-D-manno-heptopyranose + Phosphate  (cytosol)
   Genes: vex:VEA_004237 or cji:CJSA_1355

2. 2-Dehydro-3-deoxy-D-octonate-8-phosphate (rxn32365_c), EC 2.5.1.55, 4.1.2.16
   H2O + Phosphoenolpyruvate + D-Arabinose5-phosphate => 3-Deoxy-D-manno-octulosonate8-phosphate + Phosphate  (cytosol)
   Genes: vfu:vfu_A01146

3. 3-Deoxy-Manno-Octulosonate-8-Phosphatase (rxn32076_c), EC 3.1.3.45
   H2O + 3-Deoxy-D-manno-octulosonate8-phosphate => KDO + Phosphate  (cytosol)
   Genes: vsc:VSVS12_00543

4. CTP:3-deoxy-D-manno-octulosonate cytidylyltransferase (rxn02405_c), EC 2.7.7.38
   CTP + KDO => CMP-KDO + PPi + H+  (cytosol)
   Genes: vfu:vfu_A02385

5. Cmp-3-Deoxy-D-Manno-Oct-2-Ulosonate:(Kdo)-Lipid Iva 3-Deoxy-D-Manno-Oct-2-Ulosonate Transferase (rxn03439_c), EC 2.4.99.13
   CMP-KDO + KDO-lipid IV(A) <=> kdo2-lipid iva + CMP + H+  (cytosol)
   Genes: vcc:FAZ90_14275 or hhl:Halha_2401 or hor:Hore_18890

6. LAUROYLACYLTRAN-RXN (rxn20026_c), EC 2.3.1.-, 2.3.1.241
   kdo2-lipid iva + Dodecanoyl-ACP <=> Lauroyl-KDO2-lipid IV(A) + ACP  (cytosol)
   Genes: vcx:VAA049_3488

7. Endotoxin Synthesis (myristoyl transferase) (rxn06848_c), EC 2.3.1.-
   kdo2-lipid a + ACP <=> Lauroyl-KDO2-lipid IV(A) + Myristoyl-ACP  (cytosol)
   Genes: btrh:F543_17070 or vfl:AL536_19660

8. (3R)-3-Hydroxymyristoyl-[Acyl-Carrier Protein]:Udp-3-O-[(3R)-3-Hydroxymyristoyl]-Alpha-D-Glucosamine N-Acetyltransferase (rxn06723_c), EC 2.3.1.191
   UDP-2,3-bis(3-hydroxytetradecanoyl)glucosamine + ACP <=> UDP-3-O-(beta-hydroxymyristoyl)-D-glucosamine + HMA  (cytosol)
   Genes: vcz:VAB027_2891

9. LpxC deacetylase (rxn31098_c), EC 3.5.1.108
   H2O + UDP-3-O-(beta-hydroxymyristoyl)-N-acetylglucosamine <=> Acetate + UDP-3-O-(beta-hydroxymyristoyl)-D-glucosamine  (cytosol)
   Genes: vfl:AL536_17825

10. (R)-3-Hydroxytetradecanoly-[Acyl-Carrier-Protein]:Udp-N-Acetyl-Glucosamine 3-O-(3-Hydroxytetradecanoyl)Transferase (rxn06729_c), EC 2.3.1.129
   UDP-N-acetylglucosamine + H+ + HMA <=> UDP-3-O-(beta-hydroxymyristoyl)-N-acetylglucosamine + ACP  (cytosol)
   Genes: vcl:VCLMA_A1971

11. Cmp-3-Deoxy-D-Manno-Oct-2-Ulosonate:Lipid Iva 3-Deoxy-D-Manno-Oct-2-Ulosonate Transferase (rxn03182_c), EC 2.4.99.12
   Lipid IV(A) + CMP-KDO <=> KDO-lipid IV(A) + CMP + H+  (cytosol)
   Genes: vcc:FAZ90_14275 or hhl:Halha_2401 or hor:Hore_18890

12. Atp:(Kdo)-Lipid Iva 3-Deoxy-Alpha-D-Manno-Oct-2-Ulopyranose 4-Phosphotransferase (rxn21639_c), EC 2.7.1.166
   KDO-lipid IV(A) + ATP <=> 4-O-Phospho-alpha-Kdo-(2->6)-lipid IVA + ADP + H+  (cytosol)
   Genes: vfl:AL536_19690

13. sedoheptulose 7-phosphate isomerase (rxn13947_c), EC 5.3.1.28
   Sedoheptulose7-phosphate <=> D-Glycero-D-manno-heptose7-phosphate  (cytosol)
   Genes: vta:A2314 or adi:B5T_03502

14. D-glycero-D-manno-heptose 7-phosphate kinase (rxn13941_c), EC 2.7.1.167
   ATP + D-Glycero-D-manno-heptose7-phosphate <=> ADP + H+ + D-Glycero-D-manno-heptose1-7-bisphosphate  (cytosol)
   Genes: vfl:AL536_08095

15. D-Glycero-Beta-D-Manno-Heptose 1,7-Bisphosphate 7-Phosphohydrolase (rxn03919_c), EC 3.1.3.82
   D-Glycero-D-manno-heptose1-7-bisphosphate + H2O <=> D-Glycero-D-manno-heptose1-phosphate + Phosphate  (cytosol)
   Genes: vex:VEA_004237 or cji:CJSA_1355

16. D-glycero-D-manno-hepose 1-phosphate adenyltransferase (rxn13940_c), EC 2.7.7.70
   ATP + D-Glycero-D-manno-heptose1-phosphate => PPi + ADP-D-glycero-D-manno-heptose  (cytosol)
   Genes: vfl:AL536_08095

17. ADP-D-glycero-D-manno-heptose 6-epimerase (rxn03511_c), EC 5.1.3.20
   ADP-D-glycero-D-manno-heptose <=> ADP-L-glycero-D-manno-heptose  (cytosol)
   Genes: vfl:AL536_19650

18. D-glycero-alpha-D-manno-heptose 7-phosphate aldose-ketose-isomerase (rxn16611_c), EC 5.3.1.28
   Sedoheptulose7-phosphate <=> (5R)-5-[(1R)-1-hydroxy-2-(phosphonatooxy)ethyl]-alpha-D-lyxopyranose  (cytosol)
   Genes: vta:A2314 or adi:B5T_03502

19. Udp-2,3-Diacylglucosamine Pyrophosphatase (rxn20046_c), EC 3.6.1.54
   H2O + UDP-2,3-bis(3-hydroxytetradecanoyl)glucosamine => 2 H+ + UMP + Lipid X  (cytosol)
   Genes: vfl:AL536_15180

20. Udp-2,3-Bis(3-Hydroxytetradecanoyl)Glucosamine:2,3-Bis-(3-Hydroxytetradecanoyl)-Alpha-D-Glucosaminyl-1-Phosphate 2,3-Bis(3-Hydroxytetradecanoyl)-Glucosaminyltransferase (rxn03159_c), EC 2.4.1.182
   Lipid X + UDP-2,3-bis(3-hydroxytetradecanoyl)glucosamine <=> Lipid A disaccharide + UDP  (cytosol)
   Genes: vfl:AL536_09195 or bacc:BRDCF_p905

21. Lipid-A 4'-Kinase (rxn27286_c), EC 2.7.1.130
   Lipid A disaccharide + ATP <=> ADP + H+ + Lipid IV(A)  (cytosol)
   Genes: vfl:AL536_15315 or net:Neut_2110

Genes: vfl:AL536_19690, vfl:AL536_19650, vcz:VAB027_2891, vex:VEA_004237, cji:CJSA_1355, vfu:vfu_A01146, vsc:VSVS12_00543, vfu:vfu_A02385, vcx:VAA049_3488, vcc:FAZ90_14275, hhl:Halha_2401, hor:Hore_18890, vfl:AL536_15315, net:Neut_2110, btrh:F543_17070, vfl:AL536_19660, vfl:AL536_09195, bacc:BRDCF_p905, vta:A2314, adi:B5T_03502, vcl:VCLMA_A1971, vfl:AL536_17825, vfl:AL536_15180, vfl:AL536_08095